Organism: Eragrostis curvula
Source: MapMan bin assignment (PLAZA 5.0)

Genes assigned to this bin (1):
- EJB05_04641

MapMan bin: RNA biosynthesis > RNA polymerase II-dependent transcription > transcription initiation > TFIIh basal transcription factor complex > CAK kinase module > cyclin component
Identifier: 15.3.3.5.2.1
Parent bin: RNA biosynthesis > RNA polymerase II-dependent transcription > transcription initiation > TFIIh basal transcription factor complex > CAK kinase module
